MapMan bin: Protein biosynthesis > aminoacyl-tRNA synthetase activities > alanine-tRNA ligase
Species: Brassica rapa
Database: MapMan bin assignment (PLAZA 5.0)
Identifier: 17.2.1
Parent bin: Protein biosynthesis > aminoacyl-tRNA synthetase activities

Genes assigned to this bin (4):
BraA08t32361Z, BraA05t20939Z, BraA06t23540Z, BraA02t05688Z
